One subsystem of AGORA2 Cutibacterium acnes PA 12 1 R1, a genome-scale metabolic model of Cutibacterium acnes PA 12 1 R1, version 2.01: 15 reactions and 17 genes.

1. aspartate kinase, irreversible
   L-aspartate + ATP → 4-Phospho-L-aspartate + ADP  (cytosol)
   Genes: Cutibacterium_acnes_PA_12_1_R1__.RAST.CDS.2179

2. aspartate-semialdehyde dehydrogenase, EC 1.2.1.11
   L-Aspartate 4-semialdehyde + Nicotinamide adenine dinucleotide phosphate + hydrogenphosphate ⇌ 4-Phospho-L-aspartate + proton + Nicotinamide adenine dinucleotide phosphate - reduced  (cytosol)
   Genes: Cutibacterium_acnes_PA_12_1_R1__.RAST.CDS.342

3. homoserine dehydrogenase (NADH), EC 1.1.1.3
   L-homoserine + Nicotinamide adenine dinucleotide ⇌ L-Aspartate 4-semialdehyde + proton + Nicotinamide adenine dinucleotide - reduced  (cytosol)
   Genes: Cutibacterium_acnes_PA_12_1_R1__.RAST.CDS.1299

4. homoserine dehydrogenase (NADPH), EC 1.1.1.3
   L-homoserine + Nicotinamide adenine dinucleotide phosphate ⇌ L-Aspartate 4-semialdehyde + proton + Nicotinamide adenine dinucleotide phosphate - reduced  (cytosol)
   Genes: Cutibacterium_acnes_PA_12_1_R1__.RAST.CDS.1299

5. homoserine kinase, EC 2.7.1.39
   ATP + L-homoserine → ADP + proton + O-phosphonato-L-homoserine(2-)  (cytosol)
   Genes: Cutibacterium_acnes_PA_12_1_R1__.RAST.CDS.1297

6. Threonine Synthase, EC 4.2.3.1
   Water + O-phosphonato-L-homoserine(2-) → hydrogenphosphate + L-threonine  (cytosol)
   Genes: Cutibacterium_acnes_PA_12_1_R1__.RAST.CDS.1298

7. L-threonine dehydrogenase, EC 1.1.1.103
   Nicotinamide adenine dinucleotide + L-threonine → L-2-amino-3-oxobutanoic acid + proton + Nicotinamide adenine dinucleotide - reduced  (cytosol)
   Genes: Cutibacterium_acnes_PA_12_1_R1__.RAST.CDS.420

8. glycine C-acetyltransferase, EC 2.3.1.29
   Acetyl-CoA + Glycine ⇌ L-2-amino-3-oxobutanoic acid + Coenzyme A  (cytosol)
   Genes: Cutibacterium_acnes_PA_12_1_R1__.RAST.CDS.421

9. 3-Phospho-D-glycerateNAD+ 2-oxidoreductase, EC 1.1.1.95
   3-Phospho-D-glycerate + Nicotinamide adenine dinucleotide ⇌ 3-phosphonatooxypyruvate(3-) + proton + Nicotinamide adenine dinucleotide - reduced  (cytosol)
   Genes: Cutibacterium_acnes_PA_12_1_R1__.RAST.CDS.2290 or Cutibacterium_acnes_PA_12_1_R1__.RAST.CDS.1314

10. Phosphoserine Transaminase, EC 2.6.1.52
   3-phosphonatooxypyruvate(3-) + L-glutamate → 2-Oxoglutarate + O-Phospho-L-serine  (cytosol)
   Genes: Cutibacterium_acnes_PA_12_1_R1__.RAST.CDS.508

11. Phosphoserine Phosphatase (L-Serine), EC 3.1.3.3
   Water + O-Phospho-L-serine → hydrogenphosphate + L-serine  (cytosol)
   Genes: Cutibacterium_acnes_PA_12_1_R1__.RAST.CDS.2085

12. Glycine Hydroxymethyltransferase, Reversible, EC 2.1.2.1
   L-serine + 5,6,7,8-Tetrahydrofolate ⇌ Glycine + Water + 5,10-Methylenetetrahydrofolate  (cytosol)
   Genes: Cutibacterium_acnes_PA_12_1_R1__.RAST.CDS.390

13. glycine-cleavage complex, EC 1.4.4.2
   Glycine + proton + Lipoylprotein → S-Aminomethyldihydrolipoylprotein + Carbon dioxide  (cytosol)
   Genes: Cutibacterium_acnes_PA_12_1_R1__.RAST.CDS.787

14. glycine cleavage complex, EC 2.1.2.10
   S-Aminomethyldihydrolipoylprotein + 5,6,7,8-Tetrahydrofolate → Dihydrolipolprotein + 5,10-Methylenetetrahydrofolate + Ammonium  (cytosol)
   Genes: Cutibacterium_acnes_PA_12_1_R1__.RAST.CDS.789 and (Cutibacterium_acnes_PA_12_1_R1__.RAST.CDS.1122 or Cutibacterium_acnes_PA_12_1_R1__.RAST.CDS.788)

15. glycine-cleavage complex, EC 1.8.1.4
   Dihydrolipolprotein + Nicotinamide adenine dinucleotide → proton + Lipoylprotein + Nicotinamide adenine dinucleotide - reduced  (cytosol)
   Genes: Cutibacterium_acnes_PA_12_1_R1__.RAST.CDS.1751 or (Cutibacterium_acnes_PA_12_1_R1__.RAST.CDS.787 and (Cutibacterium_acnes_PA_12_1_R1__.RAST.CDS.788 or Cutibacterium_acnes_PA_12_1_R1__.RAST.CDS.1122)) or (unknown gene and (Cutibacterium_acnes_PA_12_1_R1__.RAST.CDS.1122 or Cutibacterium_acnes_PA_12_1_R1__.RAST.CDS.788) and unknown gene)

Subsystem: Glycine, serine, alanine, and threonine metabolism